Valine, leucine, and isoleucine metabolism in Sporichthya polymorpha DSM 43042
Subsystem of EMBL GEMs Sporichthya polymorpha DSM 43042, a genome-scale metabolic model of Sporichthya polymorpha DSM 43042. It holds 20 reactions and 18 genes.
The model file names no subsystems; reactions are grouped by the subsystem or pathway that their identifiers have in BiGG, VMH, KEGG or MetaCyc, so a group may be only a fragment of its pathway.

reaction | equation | compartment | EC | gene rule | PMID
3-hydroxyisobutyryl-CoA hydrolase | H2O + (S)-3-Hydroxyisobutyryl-CoA → CoA + H+ + 3-Hydroxy-2-methylpropanoate | cytosol | 3.1.2.4 | - | -
3-hydroxyisobutyrate dehydrogenase | NAD+ + 3-Hydroxy-2-methylpropanoate → H+ + NADH + (S)-Methylmalonate semialdehyde | cytosol | 1.1.1.35 | - | -
Acetolactate synthase | H+ + 2 Pyruvate → (S)-2-Acetolactate + CO2 | cytosol | 2.2.1.6 | (WP_019876171.1 and WP_019876370.1) or (WP_019876369.1 and WP_019876370.1) | -
Ketol-acid reductoisomerase (2,3-dihydroxy-3-methylbutanoate) | (R)-2,3-Dihydroxy-3-methylbutanoate + NADP+ ⇌ (S)-2-Acetolactate + H+ + NADPH | cytosol | 1.1.1.86 | WP_028984885.1 | -
Acyl CoA dehydrogenase  isobutyryl CoA | O2 + 2 Isobutyryl-CoA → 2 H2O + 2 2-Methylprop-2-enoyl-CoA | cytosol | 1.3.99.2 | WP_019874280.1 or WP_019875668.1 or WP_019877572.1 | -
Dihydroxy-acid dehydratase (2,3-dihydroxy-3-methylbutanoate) | (R)-2,3-Dihydroxy-3-methylbutanoate → 3-Methyl-2-oxobutanoate + H2O | cytosol | 4.2.1.9 | WP_019872803.1 or WP_019875451.1 | -
2-isopropylmalate synthase | 3-Methyl-2-oxobutanoate + Acetyl-CoA + H2O → 3-Carboxy-3-hydroxy-4-methylpentanoate + CoA + H+ | cytosol | 2.3.3.13 | WP_019876376.1 or WP_019877903.1 | -
2-isopropylmalate hydratase | 2-Isopropylmaleate + H2O ⇌ 3-Carboxy-3-hydroxy-4-methylpentanoate | cytosol | 4.2.1.33 | WP_019876394.1 and WP_019876395.1 | -
Valine dehydrogenase | H2O + NAD+ + L-Valine ⇌ 3-Methyl-2-oxobutanoate + H+ + NADH + Ammonium | cytosol | 1.4.1.23, 1.4.1.9 | WP_084670924.1 | -
Valine transaminase | 2-Oxoglutarate + L-Valine ⇌ 3-Methyl-2-oxobutanoate + L-Glutamate | cytosol | 2.6.1.6 | WP_019876374.1 or WP_033386985.1 | -
Isoleucine transaminase | 2-Oxoglutarate + L-Isoleucine ⇌ (S)-3-Methyl-2-oxopentanoate + L-Glutamate | cytosol | 2.6.1.42 | WP_019876374.1 or WP_033386985.1 | -
Leucine transaminase | 2-Oxoglutarate + L-Leucine ⇌ 4-Methyl-2-oxopentanoate + L-Glutamate | cytosol | 2.6.1.67 | WP_019876374.1 or WP_033386985.1 | -
L leucine dehydrogenase | H2O + L-Leucine + NAD+ ⇌ 4-Methyl-2-oxopentanoate + H+ + NADH + Ammonium | cytosol | 1.4.1.9 | WP_084670924.1 | -
3-isopropylmalate dehydrogenase | 3-Carboxy-2-hydroxy-4-methylpentanoate + NAD+ → 3-Carboxy-4-methyl-2-oxopentanoate + H+ + NADH | cytosol | 1.1.1.85 | WP_019876373.1 | -
2-Oxo-4-methyl-3-carboxypentanoate decarboxylation | 3-Carboxy-4-methyl-2-oxopentanoate + H+ → 4-Methyl-2-oxopentanoate + CO2 | cytosol | 1.1.1.85 | none (spontaneous) | -
3-isopropylmalate dehydratase | 3-Carboxy-2-hydroxy-4-methylpentanoate ⇌ 2-Isopropylmaleate + H2O | cytosol | 4.2.1.33 | WP_019876394.1 and WP_019876395.1 | -
L-threonine deaminase | L-Threonine → 2-Oxobutanoate + Ammonium | cytosol | 4.3.1.19 | WP_019872850.1 | -
2-aceto-2-hydroxybutanoate synthase | 2-Oxobutanoate + H+ + Pyruvate → (S)-2-Aceto-2-hydroxybutanoate + CO2 | cytosol | 2.2.1.6 | - | -
Ketol-acid reductoisomerase (2-Acetolactate) | (S)-2-Aceto-2-hydroxybutanoate + H+ + NADPH ⇌ (R)-2,3-Dihydroxy-3-methylpentanoate + NADP+ | cytosol | 1.1.1.86 | WP_028984885.1 | -
Dihydroxy-acid dehydratase (2,3-dihydroxy-3-methylpentanoate) | (R)-2,3-Dihydroxy-3-methylpentanoate → (S)-3-Methyl-2-oxopentanoate + H2O | cytosol | 4.2.1.9 | WP_019872803.1 or WP_019875451.1 | -

Genes: WP_019876171.1, WP_019876370.1, WP_019876369.1, WP_019874280.1, WP_019875668.1, WP_019877572.1, WP_019872803.1, WP_019875451.1, WP_019876374.1, WP_033386985.1, WP_019876373.1, WP_019876394.1, WP_019876395.1, WP_019876376.1, WP_019877903.1, WP_028984885.1, WP_084670924.1, WP_019872850.1